# RNA polymerase - Pseudoxanthomonas sp. SE1
KEGG pathway psse03020
Organism: Pseudoxanthomonas sp. SE1 (Prokaryotes > Bacteria > other Gammaproteobacteria > Pseudoxanthomonas)
The steps and any description are KEGG's general ones. This genome's genes are matched to them by orthology.
Only part of this genome's gene assignments is listed here.
Class: Genetic Information Processing > Transcription

Genes:
rpoA (OY559_14670): (GenBank) DNA-directed RNA polymerase subunit alpha [K03040; EC 2.7.7.6]
rpoB (OY559_14825): (GenBank) DNA-directed RNA polymerase subunit beta [K03043; EC 2.7.7.6]
rpoC (OY559_14820): (GenBank) DNA-directed RNA polymerase subunit beta' [K03046; EC 2.7.7.6]
rpoZ (OY559_16365): (GenBank) DNA-directed RNA polymerase subunit omega [K03060; EC 2.7.7.6]
